Organism: Donacobius atricapilla. Proteins placed by automatic annotation (unreviewed entries).

Other members. Genes: Th_0 (DONATR_R04042, A0A851J9U9)

Pathway: dopamine biosynthesis (catecholamine biosynthesis) in Donacobius atricapilla.
